Porphyrin and chlorophyll metabolism in Yersinia canariae
Subsystem of 2607663.3 (emmamglass/ProbioticsAndWomensHealth), a genome-scale metabolic model of Yersinia canariae. It holds 48 reactions and 59 genes.
The model file names no subsystems; reactions are grouped by the subsystem or pathway that their identifiers have in BiGG, VMH, KEGG or MetaCyc, so a group may be only a fragment of its pathway.
The model names genes by KEGG entries, such as yca:F0T03_13855. These are probably homologs, not this organism's own genes.

- Dimethylbenzimidazole + Nicotinate ribonucleotide <=> Niacin + alpha-Ribazole 5'-phosphate + H+ in the cytosol. CobT (EC 2.4.2.21), encoded by yca:F0T03_13855 or bpsa:BBU_1201 or bpl:BURPS1106A_1037.
- H2O + alpha-Ribazole 5'-phosphate => alpha-Ribazole + Phosphate in the cytosol. alpha-ribazole 5-phosphate phosphatase (EC 3.1.3.73), encoded by yca:F0T03_13860.
- alpha-Ribazole + Adenosylcobinamide-GDP <=> Calomide + H+ + GMP in the cytosol. Cobs (EC 2.7.8.26), encoded by yca:F0T03_13865.
- Cbl + ATP <=> Calomide + Triphosphate in the cytosol. Atp:Cob(I)Alamin Co-Beta-Adenosyltransferase (EC 2.5.1.17), encoded by yca:F0T03_21005 or tto:Thethe_02117 or yca:F0T03_11220.
- Cobinamide + ATP <=> Adenosyl cobinamide + Triphosphate in the cytosol. ATP:cobinamide Cobeta-adenosyltransferase (EC 2.5.1.17), encoded by yca:F0T03_21005 or tto:Thethe_02117 or yca:F0T03_11220.
- Cob(I)yrinate diamide + ATP <=> Adenosyl cobyrinate diamide + Triphosphate in the cytosol. ATP:cob(I)yrinic acid-a,c-diamide Cobeta-adenosyltransferase (EC 2.5.1.17), encoded by yca:F0T03_21005 or tto:Thethe_02117 or yca:F0T03_11220.
- 4 H2O + 4 ATP + 4 L-Glutamine + Adenosyl cobyrinate diamide <=> Adenosylcobyric acid + 4 ADP + 4 Phosphate + 4 L-Glutamate + 4 H+ in the cytosol. adenosylcobyric acid synthase (glutamine-hydrolysing) (EC 6.3.5.10), encoded by yca:F0T03_13875.
- 2 L-Glutamine + Cobyrinate + 2 H2O + 2 ATP <=> Cob(II)yrinate diamide + 2 ADP + 2 Phosphate + 2 L-Glutamate + 2 H+ in the cytosol. Cobyrinate:L-Glutamine Amido-Ligase (Adp-Forming) (EC 6.3.5.11), encoded by yca:F0T03_13955.
- Hydrogenobyrinate + 2 H2O + 2 ATP + 2 L-Glutamine <=> Hydrogenobyrinate diamide + 2 ADP + 2 Phosphate + 2 L-Glutamate + 2 H+ in the cytosol. rxn06887 (EC 6.3.5.9), encoded by yca:F0T03_13955.
- Adenosylcobyric acid + ATP + (R)-1-Aminopropan-2-yl phosphate <=> ADP + Phosphate + H+ + Adenosyl cobinamide phosphate in the cytosol. Adenosylcobinamide-Phosphate Synthase (EC 6.3.1.10), encoded by yca:F0T03_13950 or thv:ADU37_CDS17790 or ofo:BRW83_0633.
- GTP + Adenosyl cobinamide <=> Adenosyl cobinamide phosphate + GDP + H+ in the cytosol. rxn04413 (EC 2.7.1.156), encoded by yca:F0T03_13870.
- GTP + Adenosyl cobinamide phosphate <=> Adenosylcobinamide-GDP + PPi in the cytosol. Adenosyl cobinamide phosphate guanyltransferase (EC 2.7.7.62), encoded by yca:F0T03_13870.
- Adenosyl cobinamide + ATP <=> Adenosyl cobinamide phosphate + ADP + H+ in the cytosol. Adenosyl cobinamide kinase (EC 2.7.1.156), encoded by yca:F0T03_13870.
- 1-Aminopropan-2-ol + ATP + Adenosylcobyric acid <=> ADP + Phosphate + H+ + Adenosyl cobinamide in the cytosol. adenosylcobyric acid:(R)-1-aminopropan-2-ol ligase (ADP-forming) (EC 6.3.1.10), encoded by yca:F0T03_13950 or thv:ADU37_CDS17790 or ofo:BRW83_0633.
- Precorrin 3B + S-Adenosyl-L-methionine <=> Precorrin 4 + S-Adenosyl-homocysteine + 2 H+ in the cytosol. S-Adenosyl-L-methionine:precorrin-3B C17-methyltransferase (EC 2.1.1.131), encoded by yca:F0T03_13915 or fva:FV113G1_14560.
- Cobalt-precorrin 3 + S-Adenosyl-L-methionine <=> Cobalt-precorrin 4 + S-Adenosyl-homocysteine + H+ in the cytosol. precorrin-3B C17-methyltransferase (EC 2.1.1.131), encoded by yca:F0T03_13915 or fva:FV113G1_14560.
- 2 S-Adenosyl-L-methionine + UroporphyrinogenIII <=> 2 S-Adenosyl-homocysteine + H+ + Precorrin 2 in the cytosol. Uroporphyrinogen Methyltransferase (EC 2.1.1.107), encoded by yca:F0T03_20660 or yca:F0T03_00960 or yca:F0T03_14070 or yca:F0T03_21020 or yca:F0T03_04360.
- Cobalt-precorrin 5B + S-Adenosyl-L-methionine <=> Cobalt-precorrin 6 + S-Adenosyl-homocysteine + H+ in the cytosol. S-Adenosyl-L-Methionine:Cobalt-Precorrin-5B (C1)-Methyltransferase (EC 2.1.1.195), encoded by fpra:CG447_11805 or pth:PTH_0951 or yca:F0T03_13940 or fpr:FP2_02770 or fpa:FPR_29210.
- S-Adenosyl-L-methionine + Precorrin 4 <=> Precorrin 5 + S-Adenosyl-homocysteine + H+ in the cytosol. S-adenosyl-L-methionine:precorrin-4 C11 methyltransferase (EC 2.1.1.133), encoded by yca:F0T03_13925.
- S-Adenosyl-L-methionine + Cobalt-precorrin 4 <=> Cobalt-precorrin 5 + S-Adenosyl-homocysteine in the cytosol. Precorrin-4 C11-Methyltransferase (EC 2.1.1.133), encoded by yca:F0T03_13925.
- H2O + S-Adenosyl-L-methionine + Precorrin 5 <=> S-Adenosyl-homocysteine + Acetate + 2 H+ + Precorrin 6A in the cytosol. Precorrin 5 <=> Precorrin 6X (EC 2.1.1.152), encoded by mbry:B1812_16085.
- S-Adenosyl-L-methionine + Precorrin 2 <=> Precorrin 3A + S-Adenosyl-homocysteine + H+ in the cytosol. S-Adenosyl-L-methionine:precorrin-4 C20-methyltransferase (EC 2.1.1.130), encoded by yca:F0T03_13900.
- S-Adenosyl-L-methionine + Cobalt-precorrin 2 <=> Cobalt-factor III + S-Adenosyl-homocysteine + H+ in the cytosol. S-adenosyl-L-methionine:cobalt-factor-II C20-methyltransferase (EC 2.1.1.151), encoded by yca:F0T03_13900.
- Precorrin 6B + NADP <=> Precorrin 6A + NADPH + H+ in the cytosol. precorrin-6Y:NADP+ oxidoreductase (EC 1.3.1.54), encoded by yca:F0T03_13910.
- H2O + Cobalt-precorrin 5 <=> H+ + Acetaldehyde + Cobalt-precorrin 5B in the cytosol. Cobalt-Precorrin5A Hydrolase (EC 3.7.1.12), encoded by yca:F0T03_13920.
- NADPH + 2 H+ + Cobalt-precorrin 6 <=> Cobalt-precorrin 6B + NADP in the cytosol. precorrin-6A reductase (EC 1.3.1.54), encoded by yca:F0T03_13910.
- Precorrin 2 + NAD <=> NADH + 2 H+ + Sirohydrochlorin in the cytosol. S-Adenosyl-L-methionine:uroporphyrin-III C-methyltransferase (EC 1.3.1.76), encoded by yca:F0T03_20660 or yca:F0T03_04360.
- Co2+ + Sirohydrochlorin <=> Cobalt-precorrin 2 + 2 H+ in the cytosol. Anaerobic Cobalt Chelatase (EC 4.99.1.3), encoded by kal:KALB_1452 or yca:F0T03_13905.
- Sirohydrochlorin + Fe2+ <=> Siroheme + 2 H+ in the cytosol. Sirohydrochlorin Ferrochelatase (EC 4.99.1.4), encoded by yca:F0T03_20660 or yca:F0T03_04360.
- 4 Fe2+ + O2 + 4 H+ <=> 4 fe3 + 2 H2O in the cytosol. Ferroxidase, Iron Ii:Oxygen Oxidoreductase (EC 1.16.3.1), encoded by mgy:MGMSRv2__0909 or yfr:AW19_3534 or aez:C3E78_12400 or dvn:HQ394_11640.
- Cobalt-precorrin 8 <=> H+ + Cobyrinate in the cytosol. precorrin-8X methylmutase (EC 5.4.1.2, 5.4.99.60), encoded by yca:F0T03_13945.
- Precorrin 8 + 3 H+ <=> Hydrogenobyrinate in the cytosol. Precorrin 8X 11,12-methylmutase (EC 5.4.1.2, 5.4.99.61), encoded by yca:F0T03_13945.
- ATP + L-Threonine <=> ADP + H+ + L-Threonine phosphate in the cytosol. threonine-phosphate synthase (EC 2.7.1.-, 2.7.1.177), encoded by yca:F0T03_21025 or yca:F0T03_14080.
- L-Threonine phosphate + H+ => (R)-1-Aminopropan-2-yl phosphate + CO2 in the cytosol. L-threonine-O-3-phosphate carboxy-lyase (EC 4.1.1.81), encoded by yca:F0T03_14075.
- 2 Vitamin B12r + 2 H2O + NAD + H+ <=> 2 Aquacobalamin + NADH in the cytosol. NADH:cob(III)alamine oxidoreductase (EC 1.16.1.3), encoded by yca:F0T03_01355.
- UroporphyrinogenI + 4 H+ => CoproporphyrinogenI + 4 CO2 in the cytosol. RXN-10642 (EC 4.1.1.37), encoded by yca:F0T03_20075.
- L-Glutamate1-semialdehyde <=> 5-Aminolevulinate in the cytosol. (S)-4-Amino-5-oxopentanoate 4,5-aminomutase (EC 5.4.3.8), encoded by snr:SNOUR_37845 or yca:F0T03_04245.
- 2 5-Aminolevulinate => Porphobilinogen + 2 H2O + H+ in the cytosol. 5-Aminolevulinate hydro-lyase(adding 5-aminolevulinate and (EC 4.2.1.24), encoded by yca:F0T03_01340.
- H2O + 4 Porphobilinogen => Hydroxymethylbilane + 4 NH3 in the cytosol. (4-[2-carboxyethyl]-3-[carboxymethyl]pyrrol-2-yl)methyltransferase (hydrolysing) (EC 2.5.1.61, 4.3.1.8), encoded by yca:F0T03_00970.
- Hydroxymethylbilane <=> H2O + UroporphyrinogenIII in the cytosol. Hydroxymethylbilane hydro-lyase(cyclizing) (EC 4.2.1.75), encoded by yca:F0T03_00965.
- UroporphyrinogenIII + 4 H+ => CoproporphyrinogenIII + 4 CO2 in the cytosol. Uroporphyrinogen Iii Decarboxylase (EC 4.1.1.37), encoded by yca:F0T03_20075.
- 2 S-Adenosyl-L-methionine + CoproporphyrinogenIII <=> ProtoporphyrinogenIX + 2 5'-Deoxyadenosine + 2 CO2 + 2 L-Methionine in the cytosol. Coproporphyrinogen-Iii:S-Adenosyl-L-Methionine Oxidoreductase(Decarboxylating) (EC 1.3.98.3, 1.3.99.22), encoded by yca:F0T03_00155 or sti:Sthe_2394 or cap:CLDAP_23350 or leq:BCB68_02415.
- ProtoporphyrinogenIX + 3 mql7 <=> Protoporphyrin + 3 Menaquinol in the cytosol. protoporphyrinogen IX:menaquinone oxidoreductase (EC 1.3.5.3), encoded by yca:F0T03_01385.
- Protoporphyrin + Fe2+ <=> Heme + 2 H+ in the cytosol. FCLT (EC 4.99.1.1), encoded by yca:F0T03_16060 or pct:PC1_1081.
- Heme + H2O + Farnesyldiphosphate <=> hemeO + PPi + H+ in the cytosol. Heme O Biosynthesis (EC 2.5.1.-), encoded by yel:LC20_01375.
- Mg + H2O + ATP + Protoporphyrin <=> Mg-protoporphyrin IX + ADP + Phosphate + 3 H+ in the cytosol. Magnesium-protoporphyrin IX chelatase (EC 6.6.1.1), encoded by tom:BWR18_20185.
- O2 + 2 H+ + CoproporphyrinogenIII => 2 H2O + 2 CO2 + ProtoporphyrinogenIX in the cytosol. Coproporphyrinogen Iii Oxidase (EC 1.3.3.3), encoded by yca:F0T03_06240.
- 2 Bilirubin + O2 => 2 Biliverdin + 2 H2O in the cytosol. Bilirubin:oxygen oxidoreductase (EC 1.3.3.5), encoded by pue:FV140_01735.

Genes: yca:F0T03_13855, bpsa:BBU_1201, bpl:BURPS1106A_1037, yca:F0T03_13865, yca:F0T03_13915, fva:FV113G1_14560, yca:F0T03_13955, yca:F0T03_14075, mgy:MGMSRv2__0909, yfr:AW19_3534, aez:C3E78_12400, dvn:HQ394_11640, yca:F0T03_13945, yca:F0T03_01340, yca:F0T03_21025, yca:F0T03_14080, yca:F0T03_01355, kal:KALB_1452, yca:F0T03_13905, yca:F0T03_21005, tto:Thethe_02117, yca:F0T03_11220, yca:F0T03_20075, yca:F0T03_20660, yca:F0T03_04360, yca:F0T03_00960, yca:F0T03_14070, yca:F0T03_21020, fpra:CG447_11805, pth:PTH_0951, yca:F0T03_13940, fpr:FP2_02770, fpa:FPR_29210, snr:SNOUR_37845, yca:F0T03_04245, yca:F0T03_00155, sti:Sthe_2394, cap:CLDAP_23350, leq:BCB68_02415, pue:FV140_01735, yca:F0T03_13925, yca:F0T03_13860, yca:F0T03_13870, yca:F0T03_13910, yca:F0T03_13950, thv:ADU37_CDS17790, ofo:BRW83_0633, yel:LC20_01375, yca:F0T03_06240, yca:F0T03_16060, pct:PC1_1081, yca:F0T03_00970, mbry:B1812_16085, tom:BWR18_20185, yca:F0T03_01385, yca:F0T03_00965, yca:F0T03_13900, yca:F0T03_13920, yca:F0T03_13875